A KEGG organism pathway
Organism: Bombiscardovia nodaiensis (Prokaryotes > Bacteria > Actinomycetota > Bombiscardovia)
Derived from the reference map by orthology, which does not show that the pathway is active here.
Only part of this genome's gene assignments is listed here.

Genes:
rplA (KIM372_15470): large subunit ribosomal protein L1 [K02863]
rplJ (KIM372_03000): large subunit ribosomal protein L10 [K02864]
rplK (KIM372_15480): large subunit ribosomal protein L11 [K02867]
rplM (KIM372_03420): 50S ribosomal protein L13 [K02871]
rplN (KIM372_03570): large subunit ribosomal protein L14 [K02874]
rplO (KIM372_03660): large subunit ribosomal protein L15 [K02876]
rplP (KIM372_03540): large subunit ribosomal protein L16 [K02878]
rplQ (KIM372_03770): large subunit ribosomal protein L17 [K02879]
rplR (KIM372_03630): large subunit ribosomal protein L18 [K02881]
rplT (KIM372_11140): large subunit ribosomal protein L20 [K02887]
rplU (KIM372_15540): large subunit ribosomal protein L21 [K02888]
rplV (KIM372_03520): large subunit ribosomal protein L22 [K02890]
rplW (KIM372_03490): large subunit ribosomal protein L23 [K02892]
rplX (KIM372_03580): large subunit ribosomal protein L24 [K02895]
rplY (KIM372_10060): large subunit ribosomal protein L25 [K02897]
rpmA (KIM372_15530): large subunit ribosomal protein L27 [K02899]
rpmB (KIM372_14510): large subunit ribosomal protein L28 [K02902]
rpmC (KIM372_03550): large subunit ribosomal protein L29 [K02904]
rplC (KIM372_03470): large subunit ribosomal protein L3 [K02906]
rpmD (KIM372_03650): large subunit ribosomal protein L30 [K02907]
rpmE (KIM372_05250): large subunit ribosomal protein L31 [K02909]
rpmF (KIM372_14180): large subunit ribosomal protein L32 [K02911]
rpmG (KIM372_03160): large subunit ribosomal protein L33 [K02913]
rpmH (KIM372_17950): large subunit ribosomal protein L34 [K02914]
rpmI (KIM372_11150): large subunit ribosomal protein L35 [K02916]
rplD (KIM372_03480): large subunit ribosomal protein L4 [K02926]
rplE (KIM372_03590): large subunit ribosomal protein L5 [K02931]
rplL (KIM372_03010): large subunit ribosomal protein L7/L12 [K02935]
rplI (KIM372_15170): large subunit ribosomal protein L9 [K02939]
rpsA (KIM372_07990): small subunit ribosomal protein S1 [K02945]
rpsK (KIM372_03750): small subunit ribosomal protein S11 [K02948]
rpsL (KIM372_06060): small subunit ribosomal protein S12 [K02950]
rpsM (KIM372_03740): small subunit ribosomal protein S13 [K02952]
rpsZ (KIM372_03600): small subunit ribosomal protein S14 [K02954]
rpsO (KIM372_02820): small subunit ribosomal protein S15 [K02956]
rpsQ (KIM372_03560): small subunit ribosomal protein S17 [K02961]
rpsR (KIM372_15180): small subunit ribosomal protein S18 [K02963]
rpsS (KIM372_03510): small subunit ribosomal protein S19 [K02965]
rpsB (KIM372_09090): small subunit ribosomal protein S2 [K02967]
rpsC (KIM372_03530): small subunit ribosomal protein S3 [K02982]
rpsD (KIM372_08490): small subunit ribosomal protein S4 [K02986]
rpsE (KIM372_03640): small subunit ribosomal protein S5 [K02988]
rpsG (KIM372_06070): small subunit ribosomal protein S7 [K02992]
rpsH (KIM372_03610): small subunit ribosomal protein S8 [K02994]
rpsI (KIM372_03430): small subunit ribosomal protein S9 [K02996]

The pathway described above: Ribosome - Bombiscardovia nodaiensis
KEGG pathway bnk03010
Class: Genetic Information Processing > Translation
